3-deoxy-D-manno-octulosonate biosynthesis in Acidiferrobacter thiooxydans

Class: Carbohydrate biosynthesis. Proteins placed by automatic annotation (unreviewed entries).

Sub-pathway: 3-deoxy-D-manno-octulosonate from D-ribulose 5-phosphate
Step 2 of 3: 3-deoxy-8-phosphooctulonate synthase (EC 2.5.1.55). Genes: kdsA (C4900_05775, A0A1C2G459)
  D-arabinose 5-phosphate + phosphoenolpyruvate + H2O = 3-deoxy-alpha-D-manno-2-octulosonate-8-phosphate + phosphate [RHEA:14053]
